Glycogen biosynthesis in Trichinella pseudospiralis

Class: Glycan biosynthesis. Proteins placed by automatic annotation (unreviewed entries).

Member: glycogen(starch) synthase (EC 2.4.1.11). Genes: gsy-1 (T4D_5091, A0A0V0YMF2), Hspbp1 (T4B_2016, A0A0V1IQ64)
  [(1->4)-alpha-D-glucosyl](n) + UDP-alpha-D-glucose = [(1->4)-alpha-D-glucosyl](n+1) + UDP + H(+) [RHEA:18549]
Member: UTP--glucose-1-phosphate uridylyltransferase (EC 2.7.7.9). Genes: UGP2 (T4D_11790, A0A0V1EPH9), UGP2 (T4B_10287, A0A0V1J3A9)
  alpha-D-glucose 1-phosphate + UTP + H(+) = UDP-alpha-D-glucose + diphosphate [RHEA:19889]
